A KEGG organism pathway
Organism: Babylonia areolata (ivory shell) (Eukaryotes > Animals > other Protostomes > Mollusks)
Genes are placed on KEGG's reference pathway by orthology. The organism may not use every step.
Only part of this genome's gene assignments is listed here.

[Reactions]
* UDP-glucose => Amylose. UDP-glucose + Amylose <=> UDP + Amylose (R00292, EC 2.4.1.11). Catalysed by glycogen synthase: 143286964.
* Starch => D-Glucose 1-phosphate. Starch + Orthophosphate <=> Amylose + D-Glucose 1-phosphate (R02111, EC 2.4.1.1). Catalysed by glycogen phosphorylase: 143296301.
* D-Glucose => D-Glucose 6-phosphate. ATP + D-Glucose <=> ADP + D-Glucose 6-phosphate (R00299, EC 2.7.1.1). Catalysed by hexokinase: 143282901.
* D-Glucose 6-phosphate <=> D-Fructose 6-phosphate (R00771, EC 5.3.1.9). Catalysed by glucose-6-phosphate isomerase: 143285492.
* Cellobiose => D-Glucose. Cellobiose + H2O <=> 2 D-Glucose (R00306, EC 3.2.1.21). Catalysed by beta-glucosidase: 143289951.
* Cellulose => Cellodextrin. Cellulose + H2O <=> Cellulose + Cellodextrin (R11307, EC 3.2.1.4). Catalysed by endoglucanase: 143287228, 143287320, 143287344.
* Cellodextrin => Cellobiose + D-Glucose. Cellodextrin + (n-2) H2O <=> (n-2) D-Glucose + Cellobiose (R02887, EC 3.2.1.21). Catalysed by beta-glucosidase: 143289951.
* Cellodextrin <=> Cellobiose (R11308, EC 3.2.1.4). Catalysed by endoglucanase: 143287228, 143287320, 143287344.
* Starch <=> Dextrin + Maltose (R02112, EC 3.2.1.1). Catalysed by alpha-amylase: 143275379, 143275385.
* Maltose => D-Glucose. Maltose + H2O <=> 2 D-Glucose (R00028, EC 3.2.1.20). Catalysed by lysosomal alpha-glucosidase: 143287103.
* Dextrin => D-Glucose. Dextrin + H2O <=> D-Glucose + Dextrin (R01791, EC 3.2.1.10). Catalysed by sucrase-isomaltase: 143289111.
* Maltodextrin => Maltose. Maltodextrin + H2O <=> Maltose (R11262, EC 3.2.1.1). Catalysed by alpha-amylase: 143275379, 143275385.
* Sucrose => D-Glucose + D-Fructose. Sucrose + H2O <=> D-Fructose + D-Glucose (R00801, EC 3.2.1.10, 3.2.1.20, 3.2.1.48). Catalysed by sucrase-isomaltase: 143289111; lysosomal alpha-glucosidase: 143287103.
* D-Fructose => D-Fructose 6-phosphate. ATP + D-Fructose <=> ADP + D-Fructose 6-phosphate (R00760, EC 2.7.1.1). Catalysed by hexokinase: 143282901.
* Isomaltose => D-Glucose. Isomaltose + H2O <=> alpha-D-Glucose + D-Glucose (R01718, EC 3.2.1.10). Catalysed by sucrase-isomaltase: 143289111.
* beta-D-Glucoside => D-Glucose. beta-D-Glucoside + H2O <=> D-Glucose + ROH (R03527, EC 3.2.1.21). Catalysed by beta-glucosidase: 143289951.

[Other genes on the map]
* 143299049: phosphoglucomutase / phosphopentomutase [K15779; EC 5.4.2.2, 5.4.2.7]

Name of this pathway: Starch and sucrose metabolism - Babylonia areolata (ivory shell)
KEGG pathway barl00500
Class: Metabolism > Carbohydrate metabolism

[Modules complete in this genome]
* Glycogen degradation, glycogen => glucose-6P (M00855)
